L-kynurenine degradation in candidate division MSBL1 archaeon SCGC-AAA259I14

Class: Amino-acid degradation. Proteins placed by automatic annotation (unreviewed entries).

Sub-pathway: L-alanine and anthranilate from L-kynurenine
Step 1 of 1: kynureninase (EC 3.7.1.3). Genes: AKJ38_00760 (A0A133UTM8)
  L-kynurenine + H2O = anthranilate + L-alanine + H(+) [RHEA:16813]
  3-hydroxy-L-kynurenine + H2O = 3-hydroxyanthranilate + L-alanine + H(+) [RHEA:25143]
